Pathway: Glycine, serine and threonine metabolism - Mycobacterium pseudoshottsii
KEGG pathway mpse00260
Organism: Mycobacterium pseudoshottsii (Prokaryotes > Bacteria > Actinomycetota > Mycobacterium)
Derived from the reference map by orthology, which does not show that the pathway is active here.
Class: Metabolism > Amino acid metabolism

Threonine biosynthesis, aspartate => homoserine => threonine (module M00018, complete in this genome)
(1) L-Aspartate => 4-Phospho-L-aspartate. ATP + L-Aspartate <=> ADP + 4-Phospho-L-aspartate (R00480, EC 2.7.2.4). Catalysed by aspartate kinase: ask (MPSD_02450).
(2) 4-Phospho-L-aspartate => L-Aspartate 4-semialdehyde. L-Aspartate 4-semialdehyde + Orthophosphate + NADP+ <=> 4-Phospho-L-aspartate + NADPH + H+ (R02291, EC 1.2.1.11). Catalysed by aspartate-semialdehyde dehydrogenase: asd (MPSD_02460).
(3) L-Aspartate 4-semialdehyde <=> L-Homoserine. L-Homoserine + NAD+ <=> L-Aspartate 4-semialdehyde + NADH + H+ (R01773, EC 1.1.1.3). Catalysed by homoserine dehydrogenase: hom (MPSD_17730). Alternatively: L-Homoserine + NADP+ <=> L-Aspartate 4-semialdehyde + NADPH + H+ (R01775, EC 1.1.1.3). Catalysed by homoserine dehydrogenase: hom.
(4) L-Homoserine => O-Phospho-L-homoserine. ATP + L-Homoserine <=> ADP + O-Phospho-L-homoserine (R01771, EC 2.7.1.39). Catalysed by homoserine kinase: thrB (MPSD_17750).
(5) O-Phospho-L-homoserine => L-Threonine. O-Phospho-L-homoserine + H2O <=> L-Threonine + Orthophosphate (R01466, EC 4.2.3.1). Catalysed by threonine synthase: thrC (MPSD_17740).

Serine biosynthesis, glycerate-3P => serine (module M00020, complete in this genome)
(1) 3-Phospho-D-glycerate <=> 3-Phosphonooxypyruvate. 3-Phospho-D-glycerate + NAD+ <=> 3-Phosphonooxypyruvate + NADH + H+ (R01513, EC 1.1.1.95). Catalysed by D-3-phosphoglycerate dehydrogenase / 2-oxoglutarate reductase: serA2 (MPSD_12070), serA (MPSD_41260).
(2) 3-Phosphonooxypyruvate <=> O-Phospho-L-serine. O-Phospho-L-serine + 2-Oxoglutarate <=> 3-Phosphonooxypyruvate + L-Glutamate (R04173, EC 2.6.1.52). Catalysed by phosphoserine aminotransferase: serC (MPSD_48090).
(3) O-Phospho-L-serine => L-Serine. O-Phospho-L-serine + H2O <=> L-Serine + Orthophosphate (R00582, EC 3.1.3.3). Catalysed by phosphoserine phosphatase: serB2 (MPSD_41890).

Glycine cleavage system (module M00621, complete in this genome)
(1) Glycine + Lipoylprotein <=> [Protein]-S8-aminomethyldihydrolipoyllysine + CO2 (R03425, EC 1.4.4.2). Catalysed by glycine cleavage system P protein (glycine dehydrogenase): gcvP_1 (MPSD_27850), gcvP_2 (MPSD_53920).
(2) [Protein]-S8-aminomethyldihydrolipoyllysine + Tetrahydrofolate <=> Dihydrolipoylprotein + 5,10-Methylenetetrahydrofolate + Ammonia (R04125, EC 2.1.2.10). Catalysed by glycine cleavage system T protein (aminomethyltransferase): gcvT_1 (MPSD_33380), gcvT_2 (MPSD_53930).
(3) Dihydrolipoylprotein => Lipoylprotein. Dihydrolipoylprotein + NAD+ <=> Lipoylprotein + NADH + H+ (R03815, EC 1.8.1.4). Catalysed by dihydrolipoyl dehydrogenase: lpdC (MPSD_09090).
(4) From the substrate of step 2: Glycine + Tetrahydrofolate => Ammonia + 5,10-Methylenetetrahydrofolate. Glycine + Tetrahydrofolate + NAD+ <=> 5,10-Methylenetetrahydrofolate + Ammonia + CO2 + NADH + H+ (R01221, EC 1.4.1.27). Catalysed by glycine cleavage system P protein (glycine dehydrogenase): gcvP_1, gcvP_2; dihydrolipoyl dehydrogenase: lpdC; glycine cleavage system T protein (aminomethyltransferase): gcvT_1, gcvT_2; glycine cleavage system H protein: gcvH_1 (MPSD_27800), gcvH_2 (MPSD_53940).

Betaine degradation, bacteria, betaine => pyruvate (module M00975, partly present)
(1) Betaine => N,N-Dimethylglycine. Reaction R13016. No gene is listed for this step.
(2) N,N-Dimethylglycine => Sarcosine. Reaction R01564 or R01565 or R13028. No gene is listed for this step.
(3) Sarcosine => Glycine. Sarcosine + H2O + Oxygen <=> Glycine + Formaldehyde + Hydrogen peroxide (R00610, EC 1.5.3.1). Catalysed by sarcosine oxidase: solA (MPSD_45720).
(4) Glycine <=> L-Serine. 5,10-Methylenetetrahydrofolate + Glycine + H2O <=> Tetrahydrofolate + L-Serine (R00945, EC 2.1.2.1). Catalysed by glycine hydroxymethyltransferase: glyA1 (MPSD_45170), glyA2 (MPSD_53950).
(5) L-Serine => Pyruvate. L-Serine <=> Pyruvate + Ammonia (R00220, EC 4.3.1.17, 4.3.1.19). Catalysed by L-serine dehydratase: sdaA (MPSD_53960); threonine dehydratase: ilvA (MPSD_24090).

Further reactions
* L-Aspartate 4-semialdehyde => L-2,4-Diaminobutanoate. L-Glutamate + L-Aspartate 4-semialdehyde <=> 2-Oxoglutarate + L-2,4-Diaminobutanoate (R06977, EC 2.6.1.76). Catalysed by diaminobutyrate-2-oxoglutarate transaminase: MPSD_01650.
* L-Serine + L-Homocysteine => L-Cystathionine. L-Serine + L-Homocysteine <=> L-Cystathionine + H2O (R01290, EC 4.2.1.22). Catalysed by cystathionine beta-synthase: cbs (MPSD_45330).
* L-2,4-Diaminobutanoate => 1,3-Diaminopropane. L-2,4-Diaminobutanoate <=> 1,3-Diaminopropane + CO2 (R07650, EC 4.1.1.86). Catalysed by L-2,4-diaminobutyrate decarboxylase: MPSD_01660.
* Glycine => Glyoxylate. Glycine + H2O + Oxygen <=> Glyoxylate + Ammonia + Hydrogen peroxide (R00366, EC 1.4.3.3). Catalysed by D-amino-acid oxidase: aao (MPSD_25250).
* Sarcosine => Betaine. 2 S-Adenosyl-L-methionine + Sarcosine <=> 2 S-Adenosyl-L-homocysteine + Betaine (R10061, EC 2.1.1.157). Catalysed by glycine/sarcosine/dimethylglycine N-methyltransferase: MPSD_09910.
* Glycine <=> L-2-Amino-3-oxobutanoic acid. Acetyl-CoA + Glycine <=> CoA + L-2-Amino-3-oxobutanoic acid (R00371, EC 2.3.1.29). Catalysed by glycine C-acetyltransferase: MPSD_41160.
* Aminoacetone => Methylglyoxal. Aminoacetone + H2O + Oxygen <=> Methylglyoxal + Ammonia + Hydrogen peroxide (R02529, EC 1.4.3.21, 1.4.3.4). Catalysed by monoamine oxidase: aofH (MPSD_15760), MPSD_34410; primary-amine oxidase: MPSD_26720.
* Glycine => N,N-Dimethylglycine. 2 S-Adenosyl-L-methionine + Glycine <=> 2 S-Adenosyl-L-homocysteine + N,N-Dimethylglycine (R10060, EC 2.1.1.156). Catalysed by glycine/sarcosine N-methyltransferase: MPSD_09890; glycine/sarcosine/dimethylglycine N-methyltransferase: MPSD_09910.
* L-Threonine => 2-Oxobutanoate. L-Threonine <=> 2-Oxobutanoate + Ammonia (R00996, EC 4.3.1.19). Catalysed by threonine dehydratase: ilvA.
* L-Serine => L-Cysteine. L-Serine + Hydrogen sulfide <=> L-Cysteine + H2O (R00891, EC 4.2.1.22). Catalysed by cystathionine beta-synthase: cbs.
* L-Serine => Phosphatidylserine. CDP-diacylglycerol + L-Serine <=> CMP + Phosphatidylserine (R01800, EC 2.7.8.8). Catalysed by CDP-diacylglycerol---serine O-phosphatidyltransferase: pssA (MPSD_08730).
* L-Serine => L-Tryptophan. L-Serine + Indoleglycerol phosphate <=> L-Tryptophan + D-Glyceraldehyde 3-phosphate + H2O (R02722, EC 4.2.1.20). Catalysed by tryptophan synthase alpha chain: trpA (MPSD_24530); tryptophan synthase beta chain: trpB (MPSD_24520).
* D-Glycerate => 2-Phospho-D-glycerate. D-Glycerate + ATP <=> 2-Phospho-D-glycerate + ADP (R08572, EC 2.7.1.165). Catalysed by glycerate 2-kinase: MPSD_33310.
* 2-Phospho-D-glycerate <=> 3-Phospho-D-glycerate (R01518, EC 5.4.2.11). Catalysed by 2,3-bisphosphoglycerate-dependent phosphoglycerate mutase: gpmA (MPSD_09400).

Modules complete in this genome
* Serine biosynthesis, glycerate-3P => serine (M00020)
* Threonine biosynthesis, aspartate => homoserine => threonine (M00018)
* Glycine cleavage system (M00621)
